Cadherin signaling - Pollicipes pollicipes (gooseneck barnacle)
KEGG pathway ppoi04519
Organism: Pollicipes pollicipes (gooseneck barnacle) (Eukaryotes > Animals > other Arthropods > Crustaceans)
Projected from a reference pathway through KEGG orthologs, so not all of it need apply to this organism.

## Interactions and regulation (reference wiring, genes placed by orthology)
* Key: -> activation, -| inhibition, => induced expression, =| repressed expression, --- binding, -+- dissociation, ..> indirect effect, -/- lost interaction, ... state change.
* Arpc5 group (Arpc5, Arpc3A, Arp2, Arpc2, 119089503 [ARPC4], 119089507 [ARPC4], 119098526 [ARPC1A_B], 119098698 [ARPC1A_B], 119098420 [ACTR3], 119099296 [ACTR3]) -> 119096387 [ACTB_G1] group (119096387 [ACTB_G1], 119101380 [ACTB_G1], 119110446 [ACTB_G1], 119110447 [ACTB_G1], 119113764 [ACTB_G1], 119113851 [ACTB_G1], 119114250 [ACTB_G1])
* 119091815 [WNT16] group (119091815 [WNT16], 119105922 [WNT4], 119106462 [WNT6], 119111045 [WNT7], 119096882 [WNT11], 119105960 [WNT9]) -> the complex of arr + 119102784 [FZD9_10] group (119102784 [FZD9_10], 119110379 [FZD1_7], 119110420 [FZD1_7], 119103531 [FZD4])
* the complex of arr + 119102784 [FZD9_10] group -> 119096589 [DVL]
* 119096589 [DVL] -| the complex of 119093105 [GSK3B] group (119093105 [GSK3B], 119093485 [GSK3B], 119093870 [GSK3B], 119108628 [GSK3B]) + Axn
* p120ctn -> 119102506 [VAV]
* p120ctn -| 119091742 [RHOA]/119096712 [RHOA]/119107669 [RHOA]
* 119102506 [VAV] -> 119105826 [CDC42]/119114812 [CDC42]; 119095453 [RAC1] group (119095453 [RAC1], 119110285 [RAC1], 119110287 [RAC1], 119113787 [RAC1])
* 119091742 [RHOA]/119096712 [RHOA]/119107669 [RHOA] -> Rok
* Rok -> 119093165 [IKBKB] (indirect effect)
* 119105783 [CTNNB1] -> 119105783 [CTNNB1] (indirect effect)
* 119105783 [CTNNB1] -+- alpha-Cat
* 119105783 [CTNNB1] -> 119092162 [EP300]/119108070 [EP300]
* alpha-Cat -| 119093165 [IKBKB]
* 119093105 [GSK3B] group -| 119105783 [CTNNB1] (phosphorylation)
* Axn -> the complex of 119093105 [GSK3B] group + 119097007 [CSNK1A]/119109524 [CSNK1A]/119109743 [CSNK1A]
* 119105783 [CTNNB1] --- alpha-Cat
* alpha-Cat --- 119096387 [ACTB_G1] group; Actn group (Actn, 119109048 [AF6], 119100455 [TJP1], 119101398 [TJP1], 119103110 [TJP1], 119099523 [VCL], 119111962 [VCL], 119113248 [VCL])
* alpha-Cat -> the complex of kibra + Mer
* Actn group --- 119096387 [ACTB_G1] group
* kibra -> 119102876 [LATS1_2]
* 119102876 [LATS1_2] -| the complex of 119107828 [TEAD] + 119109798 [YAP1] (phosphorylation)
* Mer -> the complex of 119108106 [SAV1] + 119102603 [STK3]
* the complex of 119108106 [SAV1] + 119102603 [STK3] -> 119102876 [LATS1_2] (phosphorylation)
* 119091420 [P38] -> Tao
* 119093004 [EGFR]/119110158 [EGFR] -> 119092692 [RRAS2]/119096857 [MRAS] (indirect effect)
* Dsor1/119095029 [MAP2K1] -> 119109131 [ERK]/119109133 [ERK] (phosphorylation)
* 119096387 [ACTB_G1] group -> Rdl group (Rdl, Lcch3, 119098379 [GABRA], 119094563 [GABRB]) (indirect effect)
* 119108425 [USH1C] --- Myo31DF group (Myo31DF, 119100380 [MYO1], 119100382 [MYO1], 119111858 [MYO1], 119111874 [MYO1], 119111919 [MYO1], 119096323 [MYO7A])
* 119091815 [WNT16] group -> the complex of arr + 119102784 [FZD9_10] group
* the complex of arr + 119102784 [FZD9_10] group -> 119105783 [CTNNB1] (indirect effect)
* 119105783 [CTNNB1] -> 119092162 [EP300]/119108070 [EP300]
* 119110902 [DCHS1_2] --- ft
* ft --- sdt; 119097296 [RERE]
* stan --- the complex of stan + 119102655 [VANGL]
* 119102655 [VANGL] -> 119111777 [PRICKLE]
* 119096882 [WNT11] -> the complex of stan + 119102784 [FZD9_10] group
* the complex of stan + 119102784 [FZD9_10] group -> 119096589 [DVL]
* 119096589 [DVL] -> DAAM
* 119096589 [DVL] -> 119095453 [RAC1] group (indirect effect)
* DAAM -+- 119091742 [RHOA]/119096712 [RHOA]/119107669 [RHOA]
* 119091742 [RHOA]/119096712 [RHOA]/119107669 [RHOA] -> 119104191 [JNK]/119104281 [JNK] (indirect effect)
* 119095453 [RAC1] group -> 119104191 [JNK]/119104281 [JNK] (indirect effect)

## Genes
* 119105922: protein Wnt-4a-like [K00408]
* 119106462: wingless-type MMTV integration site family, member 6 [K00445]
* 119111045: protein Wnt-7b-like [K00572]
* 119105960: wingless-type MMTV integration site family, member 9 [K01064]
* 119096882: wingless-type MMTV integration site family, member 11 [K01384]
* 119091815: wingless-type MMTV integration site family, member 16 [K01558]
* 119105783: armadillo segment polarity protein-like isoform X1 [K02105]
* Axn (119095221): axin-like [K02157]
* 119096589: segment polarity protein dishevelled [K02353]
* 119103531: frizzled 4 [K02354]
* 119110379: LOW QUALITY PROTEIN: frizzled-7-like [K02432]
* 119110420: LOW QUALITY PROTEIN: frizzled-7-A-like [K02432]
* 119102784: frizzled 9/10 [K02842]
* arr (119092531): low density lipoprotein receptor-related protein 5/6 [K03068]
* 119093105: glycogen synthase kinase-3 beta-like isoform X1 [K03083; EC 2.7.11.26]
* 119093485: LOW QUALITY PROTEIN: glycogen synthase kinase-3 beta-like [K03083; EC 2.7.11.26]
* 119093870: glycogen synthase kinase-3 beta-like [K03083; EC 2.7.11.26]
* 119108628: glycogen synthase kinase-3 beta-like [K03083; EC 2.7.11.26]
* 119093004: epidermal growth factor receptor-like [K04361; EC 2.7.10.1]
* 119110158: epidermal growth factor receptor-like [K04361; EC 2.7.10.1]
* Cad96Ca (119099240): tyrosine kinase receptor Cad96Ca-like [K04362; EC 2.7.10.1]
* 119112430: fibroblast growth factor receptor 4-like [K04362; EC 2.7.10.1]
* 119095029: LOW QUALITY PROTEIN: dual specificity mitogen-activated protein kinase kinase dSOR1-like [K04368; EC 2.7.12.2]
* Dsor1 (119095643): dual specificity mitogen-activated protein kinase kinase dSOR1-like isoform X1 [K04368; EC 2.7.12.2]
* 119109131: LOW QUALITY PROTEIN: mitogen-activated protein kinase 1-like [K04371; EC 2.7.11.24]
* 119109133: LOW QUALITY PROTEIN: mitogen-activated protein kinase 1-like [K04371; EC 2.7.11.24]
* 119095453: ras-related C3 botulinum toxin substrate 1 isoform X1 [K04392]
* 119110285: ras-related C3 botulinum toxin substrate 1-like isoform X1 [K04392]
* 119110287: ras-related C3 botulinum toxin substrate 1-like [K04392]
* 119113787: ras-related C3 botulinum toxin substrate 2 isoform X1 [K04392]
* 119105826: cdc42 homolog isoform X1 [K04393]
* 119114812: cdc42 homolog [K04393]
* 119102603: serine/threonine kinase 3 [K04412]
* Tao (119109477): serine/threonine-protein kinase Tao-like [K04429; EC 2.7.11.1]
* 119104191: LOW QUALITY PROTEIN: stress-activated protein kinase JNK-like [K04440; EC 2.7.11.24]
* 119104281: stress-activated protein kinase JNK-like [K04440; EC 2.7.11.24]
* 119091420: mitogen-activated protein kinase p38b-like isoform X1 [K04441; EC 2.7.11.24]
* 119092162: histone acetyltransferase p300-like [K04498; EC 2.3.1.48]
* 119108070: CREB-binding protein-like [K04498; EC 2.3.1.48]
* 119102655: vang-like protein 2-B [K04510]
* 119111777: prickle [K04511]
* DAAM (119104434): LOW QUALITY PROTEIN: disheveled-associated activator of morphogenesis 1-like [K04512]
* 119091742: ras-like GTP-binding protein Rho1 [K04513]
* 119096712: rho-related GTP-binding protein RhoA-A-like [K04513]
* 119107669: ras-like GTP-binding protein Rho1 [K04513]
* Rok (119094833): rho-associated protein kinase 1-like isoform X1 [K04514; EC 2.7.11.39]
* Psn (119108547): presenilin 2 [K04522; EC 3.4.23.-]
* stan (119108291): cadherin EGF LAG seven-pass G-type receptor 1 [K04600]
* 119096542: tyrosine-protein kinase Dnt-like [K05128; EC 2.7.10.1]
* 119097384: tyrosine-protein kinase RYK-like [K05128; EC 2.7.10.1]
* 119110185: tyrosine-protein kinase Drl-like [K05128; EC 2.7.10.1]
* 119110619: tyrosine-protein kinase RYK-like [K05128; EC 2.7.10.1]
* 119110689: tyrosine-protein kinase RYK-like [K05128; EC 2.7.10.1]
* 119098379: gamma-aminobutyric acid receptor subunit alpha-6-like [K05175]
* Rdl (119091353): gamma-aminobutyric acid receptor subunit beta-like isoform X1 [K05181]
* 119094563: gamma-aminobutyric acid receptor subunit beta-like [K05181]
* Lcch3 (119110373): gamma-aminobutyric acid receptor subunit beta-like isoform X1 [K05181]
* 119097296: arginine-glutamic acid dipeptide repeats protein [K05628]
* alpha-Cat (119111921): catenin alpha-like isoform X1 [K05691]
* 119096387: actin, muscle [K05692]
* 119101380: actin-85C-like [K05692]
* 119110446: actin, muscle [K05692]
* 119110447: actin, muscle-type A2-like [K05692]
* 119113764: actin, clone 403 [K05692]
* 119113851: actin, clone 403 [K05692]
* 119114250: actin, clone 403 [K05692]
* Actn (119103486): alpha-actinin, sarcomeric isoform X1 [K05699]
* 119099523: vinculin-like isoform X1 [K05700]
* 119111962: LOW QUALITY PROTEIN: vinculin-like [K05700]
* 119113248: vinculin-like [K05700]
* 119100455: tight junction protein ZO-1-like [K05701]
* 119101398: tight junction protein ZO-1-like [K05701]
* 119103110: tight junction protein ZO-1-like [K05701]
* 119109048: afadin-like [K05702]
* 119098506: focal adhesion kinase 1-like isoform X1 [K05725; EC 2.7.10.2]
* 119098934: focal adhesion kinase 1-like [K05725; EC 2.7.10.2]
* 119102506: guanine nucleotide exchange factor VAV [K05730]
* Arpc5 (119093120): actin-related protein 2/3 complex subunit 5-C-like [K05754]
* 119089503: actin-related protein 2/3 complex subunit 4 isoform X1 [K05755]
* 119089507: actin-related protein 2/3 complex subunit 4 isoform X1 [K05755]
* Arpc3A (119099434): actin-related protein 2/3 complex subunit 3-like [K05756]
* 119098526: LOW QUALITY PROTEIN: actin-related protein 2/3 complex subunit 1A-like [K05757]
* 119098698: actin-related protein 2/3 complex subunit 1A-like [K05757]
* Arpc2 (119110295): actin-related protein 2/3 complex subunit 2-like [K05758]
* sdt (119093429): MAGUK p55 subfamily member 5 [K06091]
* pen-2 (119093557): presenilin enhancer 2 [K06170]
* 119094018: nicastrin [K06171]
* 119093171: serine/threonine-protein phosphatase PP1-beta catalytic subunit [K06269; EC 3.1.3.16]
* 119098586: serine/threonine-protein phosphatase alpha-2 isoform-like [K06269; EC 3.1.3.16]
* 119106130: serine/threonine-protein phosphatase PP1-beta catalytic subunit-like [K06269; EC 3.1.3.16]
* 119113173: serine/threonine-protein phosphatase alpha-2 isoform [K06269; EC 3.1.3.16]
* 119089849: disintegrin and metalloproteinase domain-containing protein 10 homolog [K06704; EC 3.4.24.81]
* 119111239: disintegrin and metalloproteinase domain-containing protein 10-like [K06704; EC 3.4.24.81]
* 119111240: LOW QUALITY PROTEIN: disintegrin and metalloproteinase domain-containing protein 10-like [K06704; EC 3.4.24.81]
* 119111242: LOW QUALITY PROTEIN: disintegrin and metalloproteinase domain-containing protein 10-like [K06704; EC 3.4.24.81]
* kuz (119111857): disintegrin and metalloproteinase domain-containing protein 10-like [K06704; EC 3.4.24.81]
* 119093165: inhibitor of nuclear factor kappa-B kinase subunit beta-like [K07209; EC 2.7.11.10]
* 119100741: spidroin-1-like isoform X1 [K07605]
* 119092692: Ras-related protein R-Ras2 [K07830]
* 119096857: Ras-related protein M-Ras [K07831]
* 119102876: serine/threonine-protein kinase LATS1-like [K08791; EC 2.7.11.1]
* 119097007: casein kinase I-like isoform X1 [K08957; EC 2.7.11.1]
* 119109524: casein kinase I-like isoform X1 [K08957; EC 2.7.11.1]
* 119109743: LOW QUALITY PROTEIN: casein kinase I-like [K08957; EC 2.7.11.1]
* 119107828: LOW QUALITY PROTEIN: transcriptional enhancer factor TEF-1-like [K09448]
* 119100380: unconventional myosin-If-like [K10356]
* 119100382: unconventional myosin-Ie-like [K10356]
* Myo31DF (119110696): unconventional myosin ID-like [K10356]
* 119111858: unconventional myosin-Ia-like [K10356]
* 119111874: LOW QUALITY PROTEIN: unconventional myosin IC-like [K10356]
* 119111919: unconventional myosin IC-like [K10356]
* 119096323: myosin-VIIa-like isoform X1 [K10359]
* 119095432: 14-3-3 protein zeta [K16197]
* 119101015: 14-3-3 protein zeta-like isoform X1 [K16197]
* 119110902: protein dachsous-like [K16507]
* ft (119107649): protocadherin Fat 4 [K16669]
* Mer (119113270): merlin-like [K16684]
* kibra (119107294): protein KIBRA [K16685]
* 119108106: scaffold protein salvador [K16686]
* 119109798: LOW QUALITY PROTEIN: transcriptional coactivator YAP1-A-like [K16687]
* Arp2 (119099897): actin-related protein 2 [K17260]
* 119098420: LOW QUALITY PROTEIN: actin-related protein 3-like [K18584]
* 119099296: LOW QUALITY PROTEIN: actin-related protein 3-like [K18584]
* 119108425: harmonin [K21877]
* 119095929: transmembrane channel-like protein 6 isoform X1 [K21988]
* 119100477: transmembrane channel-like protein 3 [K21988]
* p120ctn (119114854): catenin delta-2 [K23491]
* 119101263: calcium and integrin-binding protein 2 [K23837]
* 119105710: transmembrane inner ear expressed protein [K23907]
